Pyridoxine 5'-phosphate biosynthesis in Psychrosphaera haliotis

Class: Cofactor biosynthesis. Proteins placed by automatic annotation (unreviewed entries).

Sub-pathway: pyridoxine 5'-phosphate from D-erythrose 4-phosphate
Step 1 of 5: erythrose-4-phosphate dehydrogenase (EC 1.2.1.72). Genes: epd (GNP35_06540, A0A6N8F7L4)
  D-erythrose 4-phosphate + NAD(+) + H2O = 4-phospho-D-erythronate + NADH + 2 H(+) [RHEA:12056]
Step 2 of 5: 4-phosphoerythronate dehydrogenase (EC 1.1.1.290). Genes: pdxB (GNP35_06325, A0A6N8F6X3)
  4-phospho-D-erythronate + NAD(+) = (R)-3-hydroxy-2-oxo-4-phosphooxybutanoate + NADH + H(+) [RHEA:18829]
Step 4 of 5: 4-hydroxythreonine-4-phosphate dehydrogenase (EC 1.1.1.262). Genes: pdxA (GNP35_07480, A0A6N8FDC1)
  4-(phosphooxy)-L-threonine + NAD(+) = 3-amino-2-oxopropyl phosphate + CO2 + NADH [RHEA:32275]
Step 5 of 5: pyridoxine 5'-phosphate synthase (EC 2.6.99.2). Genes: pdxJ (GNP35_08625, A0A6N8FAN7)
  3-amino-2-oxopropyl phosphate + 1-deoxy-D-xylulose 5-phosphate = pyridoxine 5'-phosphate + phosphate + 2 H2O + H(+) [RHEA:15265]
